Organism: Maribellus comscasis WC007, genome GCF_009762775.1 (Bacteroidota); 8 of 10 orthologous groups of one pathway present.

- AcoB, Pyruvate/2-oxoglutarate/acetoin dehydrogenase complex, dehydrogenase (E1) component, beta subunit (COG0022; EC 1.2.4.1): GM418_RS16800 (WP_158868366.1, 822 aa), GM418_RS26635 (WP_158870641.1, 682 aa), GM418_RS31200 (WP_158872298.1, 803 aa)
  N(6)-[(R)-lipoyl]-L-lysyl-[protein] + pyruvate + H(+) = N(6)-[(R)-S(8)-acetyldihydrolipoyl]-L-lysyl-[protein] + CO2
- AceF, Pyruvate/2-oxoglutarate dehydrogenase complex, dihydrolipoamide acyltransferase (E2) component (COG0508; EC 2.3.1.12): GM418_RS00365 (WP_158862042.1, 424 aa), GM418_RS04525 (WP_158863588.1, 436 aa), GM418_RS14650 (WP_158867570.1, 1452 aa), GM418_RS16805 (WP_158868368.1, 425 aa), GM418_RS20490 (WP_158869096.1, 262 aa), GM418_RS26630 (WP_158870639.1, 435 aa), GM418_RS28600 (WP_158871396.1, 260 aa), GM418_RS31290 (WP_158872335.1, 268 aa)
  N(6)-[(R)-dihydrolipoyl]-L-lysyl-[protein] + acetyl-CoA = N(6)-[(R)-S(8)-acetyldihydrolipoyl]-L-lysyl-[protein] + CoA
- PorA, Pyruvate:ferredoxin oxidoreductase or related 2-oxoacid:ferredoxin oxidoreductase, alpha subunit (COG0674; EC 1.2.7.1): GM418_RS02805 (WP_158862934.1, 1184 aa), GM418_RS18060 (WP_158868646.1, 612 aa), GM418_RS28380 (WP_158871308.1, 373 aa)
  2 oxidized [2Fe-2S]-[ferredoxin] + pyruvate + CoA = 2 reduced [2Fe-2S]-[ferredoxin] + acetyl-CoA + CO2 + H(+)
- PorB, Pyruvate:ferredoxin oxidoreductase or related 2-oxoacid:ferredoxin oxidoreductase, beta subunit (COG1013; EC 1.2.7.1): GM418_RS02805 (WP_158862934.1, 1184 aa), GM418_RS18065 (WP_158868647.1, 353 aa), GM418_RS28375 (WP_158871306.1, 262 aa)
  2 oxidized [2Fe-2S]-[ferredoxin] + pyruvate + CoA = 2 reduced [2Fe-2S]-[ferredoxin] + acetyl-CoA + CO2 + H(+)
- PorG, Pyruvate:ferredoxin oxidoreductase or related 2-oxoacid:ferredoxin oxidoreductase, gamma subunit (COG1014; EC 1.2.7.1): GM418_RS00410 (WP_158862057.1, 191 aa), GM418_RS02805 (WP_158862934.1, 1184 aa), GM418_RS18060 (WP_158868646.1, 612 aa), GM418_RS28370 (WP_158871304.1, 183 aa)
  2 oxidized [2Fe-2S]-[ferredoxin] + pyruvate + CoA = 2 reduced [2Fe-2S]-[ferredoxin] + acetyl-CoA + CO2 + H(+)
- AcoA, TPP-dependent pyruvate or acetoin dehydrogenase subunit alpha (COG1071; EC 1.2.4.1): GM418_RS16800 (WP_158868366.1, 822 aa), GM418_RS26635 (WP_158870641.1, 682 aa), GM418_RS31200 (WP_158872298.1, 803 aa)
  N(6)-[(R)-lipoyl]-L-lysyl-[protein] + pyruvate + H(+) = N(6)-[(R)-S(8)-acetyldihydrolipoyl]-L-lysyl-[protein] + CO2
- PflD, Pyruvate-formate lyase (COG1882; EC 2.3.1.54): GM418_RS00715 (WP_158862189.1, 806 aa), GM418_RS11245 (WP_217447770.1, 818 aa), GM418_RS23400 (WP_158869625.1, 692 aa)
  formate + acetyl-CoA = pyruvate + CoA
- AceE, Pyruvate dehydrogenase complex, dehydrogenase (E1) component (COG2609; EC 1.2.4.1): GM418_RS04520 (WP_158863585.1, 889 aa)
  N(6)-[(R)-lipoyl]-L-lysyl-[protein] + pyruvate + H(+) = N(6)-[(R)-S(8)-acetyldihydrolipoyl]-L-lysyl-[protein] + CO2
Not found in this genome: PorD (COG1144), PDC1 (COG3961)

Pathway or system: Pyruvate oxidation.
